Organism: Brassica napus
Source: MapMan bin assignment (PLAZA 5.0)

Movement (20):
A02p40690, A04p01480, A04p10790, A05p12190, A05p43070, A06p44200, A09p52890, A10p02940, C02p60360, C02p60400, C02p60410, C02p60470, C02p60540, C04p15760, C04p31960, C04p44510, C05p02690, C05p62820, C07p32280, C08p35640

Tobamovirus multiplication (31):
C01p15820, C03p59610, A06p32860, A09p65340, A01p13130, A02p32700, A09p23860, A01p13120, C05p38580, C07p51400, A04p10860, C02p50320, C05p38760, A05p26120, C02p64400, A03p47560, C05p31830, A09p33790, C07p45550, A05p24880, C05p12450, A09p09270, A06p10580, A09p33770, A03p52970,
C04p44610, C02p24410, C09p10830, C09p30710, C05p31850, C01p15810

Infection (10):
A03p01680, C09p25510, A09p20120, A10p31650, C05p57550, C07p29400, A05p38680, C03p02050, C09p72320, C02p01930

MapMan bin: External stimuli response > virus
Identifier: 26.11
Parent bin: External stimuli response
Child terms with annotated genes: External stimuli response > virus > virus movement (20); External stimuli response > virus > tobamovirus multiplication (31); External stimuli response > virus > virus infection (10)
